Glutathione metabolism in Yersinia aleksiciae
Subsystem of 263819.5 (emmamglass/ProbioticsAndWomensHealth), a genome-scale metabolic model of Yersinia aleksiciae. It holds 13 reactions and 14 genes.
The model file names no subsystems; reactions are grouped by the subsystem or pathway that their identifiers have in BiGG, VMH, KEGG or MetaCyc, so a group may be only a fragment of its pathway.
The model names genes by KEGG entries, such as yak:ACZ76_13835. These are probably homologs, not this organism's own genes.

1. (5-Glutamyl)-peptide:amino-acid 5-glutamyltransferase, EC 2.3.2.2
   R-S-Glutathione + H2O <=> R-S-Cysteinylglycine + L-Glutamate  (cytosol)
   Genes: yak:ACZ76_13835

2. Glutathione Gamma-Glutamylaminopeptidase, EC 2.3.2.2, 3.4.19.13
   H2O + GSH <=> L-Glutamate + Cys-Gly  (cytosol)
   Genes: yak:ACZ76_13835

3. Gamma-Glutamylcysteine Synthetase, EC 6.3.2.2
   ATP + L-Glutamate + L-Cysteine => gamma-Glutamylcysteine + ADP + Phosphate + H+  (cytosol)
   Genes: ymo:HRD69_10015 or fra:Francci3_2911

4. Glutathione Synthase, EC 6.3.2.3
   ATP + Glycine + gamma-Glutamylcysteine => ADP + Phosphate + GSH + H+  (cytosol)
   Genes: yak:ACZ76_05280

5. Glutathione:L-Amino-Acid 5-Glutamyltransferase, EC 2.3.2.2
   L-Amino acid + GSH <=> (5-L-Glutamyl)-L-amino acid + Cys-Gly  (cytosol)
   Genes: yak:ACZ76_13835

6. L-cysteinylglycine dipeptidase, EC 3.4.11.1, 3.4.11.2, 3.4.11.23
   Cys-Gly + H2O <=> Glycine + L-Cysteine  (cytosol)
   Genes: yak:ACZ76_16635 or yak:ACZ76_03790 or yak:ACZ76_11750 or nco:AAW31_09975 or yak:ACZ76_13700

7. Cytosol Aminopeptidase, EC 3.4.11.1, 3.4.11.2, 3.4.11.23
   R-S-Cysteinylglycine + H2O <=> Glycine + R-S-Alanine  (cytosol)
   Genes: yak:ACZ76_16635 or yak:ACZ76_03790 or yak:ACZ76_11750 or nco:AAW31_09975 or yak:ACZ76_13700

8. GLUTATHIONE PEROXIDASE 6, EC 1.11.1.9
   H2O2 + 2 GSH => 2 H2O + Oxidized glutathione  (cytosol)
   Genes: ymo:HRD69_16430

9. Glutathione Reductase (Nadph), EC 1.6.4.2, 1.8.1.7
   NADPH + H+ + Oxidized glutathione <=> NADP + 2 GSH  (cytosol)
   Genes: yak:ACZ76_08445

10. gamma-L-Glutamyl-L-cysteinyl-glycine:spermidine ligase (ADP-forming), EC 6.3.1.8, 6.3.1.9
   Spermidine + ATP + GSH => Glutathionylspermidine + ADP + Phosphate + H+  (cytosol)
   Genes: orb:IPMB12_02005

11. gamma-L-Glutamyl-L-cysteinyl-glycine:spermidine amidase, EC 3.5.1.-, 3.5.1.78
   H2O + Glutathionylspermidine <=> GSH + Spermidine  (cytosol)
   Genes: orb:IPMB12_02005

12. Isocitrate Dehydrogenase (Nadp+), EC 1.1.1.42
   NADP + Isocitrate => NADPH + CO2 + 2-Oxoglutarate  (cytosol)
   Genes: yak:ACZ76_17450

13. S-adenosylmethioninamine:cadaverine 3-aminopropyltransferase, EC 2.5.1.16
   Cadaverine + S-Adenosylmethioninamine <=> Aminopropylcadaverine + H+ + 5-Methylthioadenosine  (cytosol)
   Genes: yak:ACZ76_12665